(R)-pantothenate biosynthesis in Lacibacter luteus

Class: Cofactor biosynthesis. Proteins placed by automatic annotation (unreviewed entries).

Sub-pathway: (R)-pantoate from 3-methyl-2-oxobutanoate
Step 1 of 2: 3-methyl-2-oxobutanoate hydroxymethyltransferase (EC 2.1.2.11). Genes: panB (ESA94_00140, A0A4Q1CL57)
  (6R)-5,10-methylene-5,6,7,8-tetrahydrofolate + 3-methyl-2-oxobutanoate + H2O = 2-dehydropantoate + (6S)-5,6,7,8-tetrahydrofolate [RHEA:11824]

Sub-pathway: beta-alanine from L-aspartate
Step 1 of 1: aspartate 1-decarboxylase (EC 4.1.1.11). Genes: panD (ESA94_00165, A0A4Q1CLK4)
  L-aspartate + H(+) = beta-alanine + CO2 [RHEA:19497]

Sub-pathway: (R)-pantothenate from (R)-pantoate and beta-alanine
Step 1 of 1: pantoate--beta-alanine ligase (AMP-forming) (EC 6.3.2.1). Genes: panC (ESA94_00170, A0A4Q1CKN3)
  (R)-pantoate + beta-alanine + ATP = (R)-pantothenate + AMP + diphosphate + H(+) [RHEA:10912]
